A KEGG organism pathway
Organism: Macrococcus animalis (Prokaryotes > Bacteria > Bacilli > Macrococcus)
Derived from the reference map by orthology, which does not show that the pathway is active here.

Genes:
* mmuM (ACMGE9_03940): homocysteine S-methyltransferase [K00547; EC 2.1.1.10]
* glyA (ACMGE9_08040): serine hydroxymethyltransferase [K00600; EC 2.1.2.1]
* ACMGE9_11615: 5-formyltetrahydrofolate cyclo-ligase [K01934; EC 6.3.3.2]
* ACMGE9_12655: thymidylate synthase [K00560; EC 2.1.1.45]
* ACMGE9_12660: dihydrofolate reductase [K00287; EC 1.5.1.3]

Compounds on the reference map, across all species:
S-Adenosyl-L-methionine; S-Adenosyl-L-homocysteine; L-Methionine; H+; Tetrahydrofolate; Choline; 5,10-Methylenetetrahydrofolate; L-Homocysteine; Phosphatidylcholine; dTMP; dUMP; Dihydrofolate; 5-Methyltetrahydrofolate; 5,10-Methenyltetrahydrofolate; Folate; Betaine; N,N-Dimethylglycine; Methotrexate; Acetylcholine; Folinic acid

This pathway is Folate transport and metabolism - Macrococcus animalis.
KEGG pathway manm04981
Class: Organismal Systems > Digestive system

Related pathways:
* Pyrimidine metabolism; One carbon pool by folate
